Pathway: Pantothenate and CoA biosynthesis - Gimesia benthica
KEGG pathway gim00770
Organism: Gimesia benthica (Prokaryotes > Bacteria > Planctomycetota > Gimesia)
Projected from a reference pathway through KEGG orthologs, so not all of it need apply to this organism.
Class: Metabolism > Metabolism of cofactors and vitamins

[Coenzyme A biosynthesis, pantothenate => CoA (module M00120, complete in this genome)]
(1) Pantothenate => D-4'-Phosphopantothenate. ATP + Pantothenate <=> ADP + D-4'-Phosphopantothenate (R03018, EC 2.7.1.33). Catalysed by type III pantothenate kinase: F1728_11995.
(2) D-4'-Phosphopantothenate => (R)-4'-Phosphopantothenoyl-L-cysteine. CTP + D-4'-Phosphopantothenate + L-Cysteine <=> CMP + Diphosphate + (R)-4'-Phosphopantothenoyl-L-cysteine (R04231, EC 6.3.2.5). Catalysed by phosphopantothenoylcysteine decarboxylase / phosphopantothenate---cysteine ligase: F1728_03950.
(3) (R)-4'-Phosphopantothenoyl-L-cysteine => Pantetheine 4'-phosphate. (R)-4'-Phosphopantothenoyl-L-cysteine <=> Pantetheine 4'-phosphate + CO2 (R03269, EC 4.1.1.36). Catalysed by phosphopantothenoylcysteine decarboxylase / phosphopantothenate---cysteine ligase: F1728_03950.
(4) Pantetheine 4'-phosphate <=> Dephospho-CoA. ATP + Pantetheine 4'-phosphate <=> Diphosphate + Dephospho-CoA (R03035, EC 2.7.7.3). Catalysed by pantetheine-phosphate adenylyltransferase: coaD (F1728_10435).
(5) Dephospho-CoA => CoA. ATP + Dephospho-CoA <=> ADP + CoA (R00130, EC 2.7.1.24). Catalysed by dephospho-CoA kinase: F1728_26255.

[Pantothenate biosynthesis, valine/L-aspartate => pantothenate (module M00119, partly present)]
(1) L-Valine <=> 3-Methyl-2-oxobutanoic acid. L-Valine + 2-Oxoglutarate <=> 3-Methyl-2-oxobutanoic acid + L-Glutamate (R01214, EC 2.6.1.42). Catalysed by branched-chain amino acid aminotransferase: F1728_30780, F1728_25840, ilvE (F1728_12785).
(2) 3-Methyl-2-oxobutanoic acid => 2-Dehydropantoate. 5,10-Methylenetetrahydrofolate + 3-Methyl-2-oxobutanoic acid + H2O <=> Tetrahydrofolate + 2-Dehydropantoate (R01226, EC 2.1.2.11). Catalysed by 3-methyl-2-oxobutanoate hydroxymethyltransferase: panB (F1728_02455).
(3) 2-Dehydropantoate <=> (R)-Pantoate. Reaction R02472. No gene is listed for this step.
(4) New starting compound: L-Aspartate => beta-Alanine. L-Aspartate <=> beta-Alanine + CO2 (R00489, EC 4.1.1.11). Catalysed by aspartate 1-decarboxylase: F1728_03865.
(5) (R)-Pantoate + beta-Alanine => Pantothenate. ATP + (R)-Pantoate + beta-Alanine <=> AMP + Diphosphate + Pantothenate (R02473, EC 6.3.2.1). Catalysed by pantoate--beta-alanine ligase: F1728_09340.

[Further reactions]
* 3-Aminopropanal => beta-Alanine. 3-Aminopropanal + NAD+ + H2O <=> beta-Alanine + NADH + H+ (R00904, EC 1.2.1.3). Catalysed by aldehyde dehydrogenase (NAD+): F1728_26480, F1728_30185.
* Pantetheine 4'-phosphate <=> Dephospho-CoA. Dephospho-CoA + H2O <=> Pantetheine 4'-phosphate + AMP (R03036, EC 3.6.1.9). Catalysed by nucleoside triphosphate diphosphatase: mazG (F1728_17675).
* CoA + Apo-[acyl-carrier protein] => Acyl-carrier protein + Adenosine 3',5'-bisphosphate. CoA + Apo-[acyl-carrier protein] <=> Adenosine 3',5'-bisphosphate + Acyl-carrier protein (R01625, EC 2.7.8.7). Catalysed by holo-[acyl-carrier protein] synthase: acpS (F1728_18365).
* Pyruvate => (S)-2-Acetolactate. (S)-2-Acetolactate + CO2 <=> 2 Pyruvate (R00226, EC 2.2.1.6). Catalysed by acetolactate synthase I/II/III large subunit: ilvB (F1728_16055); acetolactate synthase I/III small subunit: ilvN (F1728_30510).
* (S)-2-Acetolactate => (R)-2,3-Dihydroxy-3-methylbutanoate. (R)-2,3-Dihydroxy-3-methylbutanoate + NADP+ <=> (S)-2-Acetolactate + NADPH + H+ (R04439, EC 1.1.1.86). Catalysed by ketol-acid reductoisomerase: ilvC (F1728_30505).
* (R)-2,3-Dihydroxy-3-methylbutanoate => 3-Methyl-2-oxobutanoic acid. (R)-2,3-Dihydroxy-3-methylbutanoate <=> 3-Methyl-2-oxobutanoic acid + H2O (R04441, EC 4.2.1.9). Catalysed by dihydroxy-acid dehydratase: ilvD (F1728_16940), F1728_28590.
* Pantetheine => Pantetheine 4'-phosphate. ATP + Pantetheine <=> ADP + Pantetheine 4'-phosphate (R02971, EC 2.7.1.33). Catalysed by type III pantothenate kinase: F1728_11995.
* N-((R)-Pantothenoyl)-L-cysteine => (R)-4'-Phosphopantothenoyl-L-cysteine. ATP + N-((R)-Pantothenoyl)-L-cysteine <=> ADP + (R)-4'-Phosphopantothenoyl-L-cysteine (R04391, EC 2.7.1.33). Catalysed by type III pantothenate kinase: F1728_11995.

[Modules complete in this genome]
* Valine/isoleucine biosynthesis, pyruvate => valine / 2-oxobutanoate => isoleucine (M00019)
* Coenzyme A biosynthesis, pantothenate => CoA (M00120)
